Organism: Brassica oleracea
Source: PlantRegMap (part 10 of 11)

Genes with the motif in their promoter, continued:
LOC106301377, LOC106336838, LOC106298375, LOC106336062, LOC106296869, LOC106310480, LOC106338783, LOC106317750, LOC106314457, LOC106323210, LOC106337826, LOC106296948, LOC106299009, LOC106314217, LOC106309287, LOC106322769, LOC106323844, LOC106322715, LOC106297600, LOC106339715, LOC106342655, LOC106313024, LOC106333262, LOC106304371, LOC106322478,
LOC106321851, LOC106304724, LOC106335074, cox1, LOC106328775, LOC106340366, LOC106294965, LOC106321503, LOC106310335, LOC106301609, LOC106327939, LOC106326947, LOC106308785, LOC106327652, LOC106335540, LOC106311226, LOC106335467, LOC106331792, LOC106339741, LOC106328102, LOC106313427, LOC106324544, LOC106327595, LOC106298301, LOC106341242,
LOC106298747, LOC106330289, LOC106321921, LOC106333078, LOC106323807, LOC106313415, LOC106313610, LOC106303620, LOC106311406, LOC106325352, LOC106326014, LOC106296952, LOC106329414, LOC106333571, LOC106340082, LOC106328495, LOC106341229, LOC106316619, LOC106312396, LOC106339456, LOC106312952, LOC106292518, LOC106315595, LOC106308698, LOC106327609,
LOC106341248, LOC106344139, LOC106330272, LOC106339052, LOC106295417, LOC106310264, LOC106312819, LOC106336330, LOC106328781, LOC106342040, LOC106338462, LOC106320628, LOC106343669, LOC106299331, LOC106319269, LOC106311161, LOC106332191, LOC106326525, LOC106292728, LOC106294410, LOC106312386, LOC106310282, LOC106341022, LOC106299151, LOC106294404,
LOC106340733, LOC106298470, LOC106293489, LOC106323172, LOC106294181, LOC106309467, LOC106316004, LOC106317964, LOC106299774, LOC106293191, LOC106317929, LOC106344732, LOC106327043, LOC106295776, LOC106312000, LOC106339454, LOC106315775, LOC106343404, LOC106339891, LOC106321649, LOC106307611, LOC106300930, LOC106304572, LOC106332967, LOC106341976,
LOC106340461, LOC106327313, LOC106313788, LOC106343774, LOC106318078, LOC106332555, LOC106320002, LOC106332127, LOC106300321, LOC106298953, LOC106324405, LOC106332965, LOC106321000, LOC106326751, LOC106335442, LOC106315740, LOC106320337, LOC106345040, LOC106296584, LOC106304855, LOC106303567, LOC106317931, LOC106341489, LOC106303281, LOC106306783,
LOC106336717, LOC106343068, LOC106337217, LOC106309785, LOC106292237, LOC106305040, LOC106334125, LOC106322843, LOC106309539, LOC106332187, LOC106304701, LOC106315576, LOC106317967, LOC106306133, LOC106300722, LOC106292762, LOC106317719, LOC106340649, LOC106335702, LOC106314232, LOC106321043, LOC106315112, LOC106292452, LOC106341591, LOC106295372,
LOC106298417, LOC106331421, LOC106326861, LOC106300371, LOC106307259, LOC106301611, LOC106332951, LOC106322665, LOC106300388, LOC106334304, LOC106340888, LOC106341611, LOC106307413, LOC106335005, LOC106312540, LOC106309491, LOC106298939, LOC106295653, LOC106298405, LOC106328088, LOC106309449, LOC106302805, LOC106325401, LOC106329084, LOC106321156,
LOC106300104, LOC106323434, LOC106340053, LOC106316575, LOC106333621, LOC106324990, LOC106293687, LOC106305306, LOC106320925, LOC106293923, LOC106321332, LOC106324162, LOC106313536, LOC106307823, LOC106296437, LOC106340383, LOC106318765, LOC106299722, LOC106308442, LOC106334429, LOC106299971, LOC106301897, LOC106335537, LOC106311241, LOC106323943,
LOC106309511, LOC106342467, LOC106329435, LOC106309884, LOC106323475, LOC106336471, LOC106315051, LOC106342449, LOC106328032, LOC106323473, LOC106310285, LOC106297325, LOC106311351, LOC106306042, LOC106319707, LOC106310210, LOC106327367, LOC106294495, LOC106322544, LOC106345098, LOC106343161, LOC106313337, LOC106298427, LOC106301882, LOC106296295,
LOC106300552, LOC106317011, LOC106313557, LOC106338931, LOC106298853, LOC106320535, LOC106305783, LOC106320713, LOC106296357, LOC106328424, LOC106316300, LOC106293734, LOC106296670, LOC106311687, LOC106335631, LOC106329932, LOC106304983, LOC106340173, LOC106327552, LOC106294810, LOC106337128, LOC106330196, LOC106317397, LOC106316254, LOC106343883,
LOC106330718, LOC106308478, LOC106336117, LOC106332677, LOC106315968, LOC106299033, LOC106303510, LOC106307951, LOC106317740, LOC106344558, LOC106311485, LOC106294138, LOC106301026, LOC106306495, LOC106313572, LOC106312135, LOC106312970, LOC106340767, LOC106312985, LOC106342771, LOC106337297, LOC106299097, LOC106316485, LOC106312170, LOC106334061,
LOC106332627, LOC106341826, LOC106295908, LOC106343490, LOC106294504, LOC106320298, LOC106312412, LOC106342976, LOC106329265, LOC106338582, LOC106311751, LOC106310709, LOC106321028, LOC106301536, LOC106297253, LOC106344722, LOC106306361, LOC106327375, LOC106317721, LOC106343731, LOC106334507, LOC106316540, LOC106296579, LOC106337220, LOC106332119,
LOC106326994, LOC106337285, LOC106331424, LOC106334833, LOC106296945, LOC106344076, LOC106331696, LOC106304659, LOC106342718, LOC106306412, LOC106317384, LOC106326067, LOC106300306, LOC106306094, LOC106338774, LOC106312700, LOC106321937, LOC106342766, LOC106316974, LOC106327432, LOC106307581, LOC106301181, LOC106317997, LOC106331929, LOC106306365,
LOC106331926, LOC106335700, LOC106293448, LOC106337472, LOC106295816, LOC106339613, LOC106312773, LOC106305735, LOC106310523, LOC106331556, LOC106321788, LOC106335459, LOC106312382, LOC106320378, LOC106298094, LOC106300805, LOC106301881, LOC106325800, LOC106306130, LOC106300469, LOC106325916, LOC106336755, LOC106311123, LOC106339942, LOC106295320,
LOC106306923, LOC106333102, LOC106319391, LOC106333552, LOC106319991, LOC106304566, LOC106292564, LOC106328112, LOC106322670, LOC106294598, LOC106318401, LOC106301656, LOC106310578, LOC106333810, LOC106315337, LOC106309560, LOC106325640, LOC106323098, LOC106301821, LOC106300061, LOC106341270, LOC106328890, LOC106333143, LOC106299480, LOC106298474,
LOC106319044, LOC106293586, LOC106305673, LOC106294453, LOC106302395, LOC106303109, LOC106343587, LOC106332052, LOC106338714, LOC106329673, LOC106333104, LOC106312074, LOC106326897, LOC106313913, LOC106306449, LOC106326543, LOC106310431, LOC106325611, LOC106334847, LOC106301654, LOC106336018, LOC106328790, LOC106318880, LOC106298249, LOC106311293,
LOC106336822, LOC106335501, LOC106320880, LOC106292611, LOC106332910, LOC106342025, LOC106318063, LOC106325929, LOC106342456, LOC106319723, LOC106293142, LOC106338917, LOC106331456, LOC106319200, LOC106312167, LOC106307911, LOC106334995, LOC106320869, LOC106303940, LOC106321085, LOC106300654, LOC106343630, LOC106320286, orf120a, LOC106317059,
LOC106319401, LOC106341222, LOC106337874, LOC106302085, LOC106301177, LOC106333195, LOC106344648, LOC106300418, LOC106325647, LOC106318617, LOC106343007, LOC106332931, LOC106328247, LOC106337253, LOC106310011, LOC106324619, LOC106311930, LOC106327251, LOC106317926, LOC106345043, LOC106317746, LOC106307133, LOC106294278, LOC106313375, LOC106305771,
LOC106296109, LOC106324112, LOC106312732, LOC106336927, LOC106340077, LOC106305889, LOC106297639, LOC106298084, LOC106334952, LOC106302435, LOC106299896, LOC106323349, LOC106339776, LOC106340919, LOC106323659, LOC106324019, LOC106292760, LOC106311423, LOC106344037, LOC106324403, LOC106331997, LOC106343905, LOC106301195, LOC106323356, LOC106319130,
LOC106319340, LOC106314124, LOC106338891, LOC106312340, LOC106299755, LOC106333133, LOC106329619, LOC106321703, LOC106328398, LOC106336047, LOC106298210, LOC106308525, LOC106309490, LOC106339065, LOC106301405, LOC106323049, LOC106299155, LOC106304327, LOC106317857, LOC106298281, LOC106339971, LOC106306830, LOC106317629, LOC106328744, LOC106320902,
LOC106308409, LOC106299235, LOC106313684, LOC106318444, LOC106322765, LOC106344897, LOC106335410, LOC106294913, LOC106306073, LOC106306672, LOC106330377, LOC106301548, LOC106298322, LOC106313583, LOC106325068, LOC106344255, LOC106332755, LOC106318922, LOC106306148, LOC106297075, LOC106342508, LOC106325994, LOC106329157, LOC106320206, LOC106327848,
LOC106297458, LOC106294733, LOC106335733, LOC106309968, LOC106329227, LOC106301990, LOC106344874, LOC106318448, LOC106308431, LOC106316472, LOC106311840, LOC106309671, LOC106301333, trnQ, LOC106317179, LOC106293082, LOC106320401, LOC106339269, LOC106315924, LOC106318171, LOC106343534, LOC106309176, LOC106335803, LOC106310642, LOC106334754,
LOC106294099, LOC106305516, LOC106298933, LOC106313330, LOC106336397, LOC106305137, LOC106313978, LOC106297846, LOC106306845, LOC106344142, LOC106301894, LOC106325142, LOC106322969, LOC106328675, LOC106322919, LOC106311736, LOC106305404, LOC106325277, LOC106298968, LOC106297040, LOC106300844, LOC106331294, LOC106301578, LOC106305521, LOC106298334,
LOC106314541, LOC106306015, LOC106294488, LOC106313088, LOC106333033, LOC106327368, LOC106295689, LOC106301315, LOC106322124, LOC106293407, LOC106304438, LOC106341835, LOC106311489, LOC106343556, LOC106331749, LOC106321096, LOC106316667, LOC106310131, LOC106309561, LOC106333643, LOC106325028, LOC106344513, LOC106344097, LOC106313014, LOC106341432,
LOC106307170, LOC106297903, LOC106293352, LOC106316476, LOC106332154, LOC106316690, LOC106310479, LOC106320236, LOC106308319, LOC106344921, LOC106304192, LOC106328631, LOC106330492, LOC106319471, LOC106310512, LOC106330047, LOC106340304, LOC106318153, LOC106309838, LOC106313268, LOC106339355, LOC106298282, LOC106300030, LOC106307531, LOC106323849,
LOC106329437, LOC106341877, LOC106317833, LOC106307371, LOC106315553, LOC106300619, LOC106336604, LOC106328682, LOC106298551, LOC106295102, LOC106340508, LOC106307440, LOC106342678, LOC106312596, LOC106293954, LOC106312589, LOC106339607, LOC106329193, LOC106339018, LOC106332985, LOC106294876, LOC106342090, LOC106300233, LOC106341970, LOC106318434,
LOC106299908, LOC106340405, LOC106309530, LOC106312539, LOC106323936, LOC106332034, LOC106306444, LOC106295284, LOC106292757, LOC106336914, LOC106306360, LOC106329233, LOC106333297, LOC106344303, LOC106339906, LOC106312199, LOC106319866, LOC106325925, LOC106316140, LOC106297640, LOC106331233, LOC106293778, LOC106309753, LOC106315032, LOC106312253,
LOC106320367, LOC106316011, LOC106323914, LOC106316978, LOC106320409, LOC106341543, LOC106302928, LOC106326176, LOC106332866, LOC106330514, LOC106344871, LOC106308191, LOC106310649, LOC106337658, LOC106330153, LOC106307169, LOC106343126, LOC106294371, LOC106295925, LOC106328975, LOC106317172, LOC106339546, LOC106334311, LOC106314754, LOC106329433,
LOC106326065, LOC106318142, LOC106338911, LOC106292453, LOC106341806, LOC106293904, LOC106330998, LOC106294465, LOC106296377, LOC106328723, LOC106319359, LOC106339701, LOC106300977, LOC106304637, LOC106308097, LOC106305194, LOC106337249, LOC106313287, LOC106313385, LOC106328830, LOC106328547, LOC106292791, LOC106319415, LOC106332558, LOC106333194,
LOC106311750, LOC106299543, LOC106334664, LOC106335200, LOC106293675, LOC106293502, LOC106339246, LOC106310446, LOC106338768, LOC106328959, LOC106297333, LOC106313393, LOC106307468, LOC106329575, LOC106320897, LOC106299611, LOC106298207, LOC106298359, LOC106294067, LOC106317633, LOC106334275, LOC106333600, LOC106319469, LOC106309497, LOC106307389,
LOC106316175, LOC106327081, LOC106302524, LOC106299006, LOC106313437, LOC106332638, LOC106300599, LOC106343440, LOC106336194, LOC106295530, LOC106340760, LOC106316565, LOC106315618, LOC106304336, LOC106318985, LOC106342735, LOC106337980, LOC106322477, LOC106325072, LOC106340541, LOC106296383, LOC106308420, LOC106327122, LOC106329908, LOC106295662,
LOC106327682, LOC106313113, LOC106308095, LOC106312124, LOC106339183, LOC106322989, LOC106307307, LOC106337627, LOC106319215, LOC106317905, LOC106325446, LOC106296046, LOC106300460, LOC106297155, LOC106337427, LOC106326737, LOC106338909, LOC106309361, LOC106304553, LOC106331448, LOC106311135, LOC106312881, LOC106328384, LOC106321166, LOC106327971,
LOC106311677, LOC106301227, LOC106327961, LOC106335441, LOC106293573, LOC106310307, LOC106341771, LOC106331332, LOC106294046, LOC106296935, LOC106307239, LOC106307387, LOC106335867, LOC106296284, LOC106339602, LOC106331658, LOC106340966, LOC106305076, LOC106318361, LOC106296837, LOC106303992, LOC106299410, LOC106326396, LOC106311069, LOC106340704,
LOC106297269, LOC106300921, LOC106321460, LOC106342649, LOC106335466, LOC106295259, LOC106294725, LOC106311457, LOC106321443, LOC106305190, LOC106329651, LOC106313174, LOC106312566, LOC106337146, LOC106334818, LOC106334849, LOC106342865, LOC106309244, LOC106295722, LOC106304380, LOC106314565, LOC106314016, LOC106310844, LOC106330112, LOC106321187,
LOC106318199, LOC106334834, LOC106334704, LOC106333028, LOC106314187, LOC106298928, LOC106298264, LOC106337193, LOC106331547, LOC106334056, LOC106296977, LOC106327085, LOC106340804, LOC106341045, LOC106300712, LOC106328125, LOC106300422, LOC106302049, LOC106318808, LOC106336481, LOC106330156, LOC106309473, LOC106327718, LOC106327987, LOC106344208,
LOC106297422, LOC106297731, LOC106344533, LOC106303603, LOC106299194, LOC106329864, LOC106344487, LOC106330290, LOC106328544, LOC106326079, LOC106324169, LOC106304128, LOC106322615, LOC106292712, LOC106342797, LOC106315825, LOC106318547, LOC106333132, LOC106305711, LOC106303950, LOC106298212, LOC106315995, LOC106302786, LOC106300220, LOC106327509,
LOC106332585, LOC106309454, LOC106305658, LOC106332794, LOC106318388, LOC106341782, LOC106293693, LOC106301252, LOC106322435, LOC106306879, LOC106339200, LOC106313315, LOC106335291, LOC106306272, LOC106326049, LOC106322987, LOC106343655, LOC106322187, LOC106305536, LOC106311155, LOC106318888, LOC106306343, LOC106330345, LOC106318766, LOC106322740,
LOC106303089, LOC106320914, LOC106326607, LOC106335582, LOC106304239, LOC106343739, LOC106309544, LOC106318577, LOC106304124, LOC106306599, LOC106311258, LOC106329237, LOC106323269, LOC106316470, LOC106305351, LOC106318716, LOC106344262, LOC106341965, LOC106310467, LOC106343821, LOC106298869, LOC106295179, LOC106329365, LOC106336158, LOC106304728,
LOC106309931, LOC106304917, LOC106317974, LOC106300535, LOC106311140, LOC106344381, LOC106292843, LOC106331877, LOC106318861, LOC106337172, LOC106342277, LOC106294338, LOC106313878, LOC106312037, LOC106292307, LOC106292365, LOC106343250, LOC106313506, LOC106292563, LOC106319027, LOC106294974, LOC106295383, LOC106332661, LOC106293206, LOC106327726,
LOC106296334, LOC106326172, LOC106334102, LOC106327752, LOC106334576, LOC106302809, LOC106310871, LOC106313098, LOC106343367, LOC106321717, LOC106310475, LOC106299452, LOC106335506, LOC106318422, LOC106331603, LOC106316109, LOC106320732, LOC106309987, atp8, LOC106318251, LOC106343174, LOC106324880, LOC106334904, LOC106309538, LOC106324394,
LOC106309528, LOC106332028, LOC106328634, LOC106328806, LOC106300505, LOC106326308, LOC106313968, LOC106333747, LOC106327890, LOC106343468, LOC106333620, LOC106294603, LOC106313741, LOC106315770, LOC106308365, LOC106304909, LOC106333526, LOC106337618, LOC106304697, LOC106319404, LOC106337696, LOC106302173, LOC106319565, LOC106302182, LOC106310687,
LOC106332002, LOC106296634, LOC106308465, LOC106305228, LOC106293176, LOC106292546, LOC106307419, LOC106338199, LOC106333919, LOC106329753, LOC106295759, LOC106325096, LOC106311572, LOC106325358, LOC106336048, LOC106332526, LOC106341502, LOC106303647, LOC106293798, LOC106312800, LOC106314382, LOC106344252, LOC106319836, LOC106303897, LOC106301429,
LOC106317874, LOC106318676, LOC106306092, LOC106325304, LOC106319139, LOC106295985, LOC106317089, LOC106306855, LOC106337143, LOC106311715, LOC106295995, LOC106314180, LOC106340195, LOC106321367, LOC106329659, LOC106328101, LOC106335554, LOC106307957, LOC106312317, LOC106322197, LOC106307514, LOC106332964, LOC106335597, LOC106328277, LOC106305837,
LOC106311417, LOC106306338, LOC106344086, LOC106320909, LOC106316380, LOC106338780, LOC106338002, LOC106307347, LOC106299085, LOC106319037, LOC106312368, LOC106337598, LOC106316352, LOC106295049, LOC106309613, LOC106312831, LOC106305905, LOC106319629, LOC106293638, LOC106315626, LOC106295114, LOC106340118, LOC106296843, LOC106310170, LOC106320529,
LOC106300438, LOC106343879, LOC106324446, LOC106319527, LOC106335288, LOC106301724, LOC106297544, LOC106294281, LOC106310762, LOC106315625, LOC106323381, LOC106303408, LOC106343304, LOC106297023, LOC106304000, LOC106295729, LOC106344480, LOC106303466, LOC106312227, atp4, LOC106315893, LOC106329104, LOC106336275, LOC106341870, LOC106328036,
LOC106304852, LOC106333735, LOC106322801, LOC106298943, LOC106335217, LOC106306768, LOC106306699, LOC106309995, LOC106307287, LOC106318293, LOC106299935, LOC106327483, LOC106313568, LOC106312157, LOC106310106, LOC106317944, LOC106305567, LOC106297942, LOC106300456, LOC106302037, LOC106322701, LOC106322747, LOC106331057, LOC106300673, LOC106315242,
LOC106323038, LOC106344123, TRNAR-UCG, LOC106294123, LOC106294172, LOC106298776, LOC106344445, LOC106305428, LOC106315732, LOC106310827, LOC106301975, LOC106320736, LOC106341893, LOC106312622, LOC106342187, LOC106321624, LOC106326812, LOC106311937, LOC106340001, LOC106325412, LOC106304481, LOC106316202, LOC106336795, LOC106329358, LOC106340629,
LOC106325991, LOC106338052, LOC106318487, LOC106316130, LOC106325668, LOC106295623, LOC106333632, LOC106337180, LOC106321168, LOC106310713, LOC106296899, LOC106322645, LOC106297490, LOC106309150, LOC106302566, LOC106319921, LOC106317690, LOC106308163, LOC106334187, LOC106336123, LOC106306715, LOC106326814, LOC106317092, LOC106325265, LOC106295543,
LOC106301285, LOC106300788, LOC106303382, LOC106337346, LOC106306717, LOC106309802, LOC106326694, LOC106330167, LOC106309587, LOC106313309, LOC106316664, LOC106300449, LOC106333360, LOC106332205, LOC106320282, LOC106305807, LOC106319510, LOC106296914, LOC106303836, LOC106344663, LOC106296493, LOC106328248, LOC106326628, LOC106303346, LOC106332925,
LOC106308475, LOC106310078, LOC106292833, LOC106294452, LOC106326841, LOC106338445, LOC106302553, LOC106341480, LOC106298879, LOC106330093, LOC106340395, LOC106310207, LOC106293775, LOC106342109, LOC106339460, nad5, LOC106337739, trnW, LOC106329202, LOC106319649, LOC106315594, LOC106341908, LOC106310936, LOC106325046, LOC106337495,
LOC106316204, LOC106343948, LOC106330159, LOC106326626, LOC106312727, LOC106317943, LOC106340115, LOC106292990, rps12, LOC106299474, LOC106306562, LOC106293153, LOC106312378, LOC106328386, LOC106344482, LOC106331274, LOC106312501, LOC106295797, LOC106328142, LOC106327660, LOC106344720, LOC106322569, LOC106299884, LOC106292272, LOC106296120,
LOC106303043, LOC106333927, LOC106344740, LOC106309175, LOC106312996, LOC106342325, LOC106333987, LOC106308911, LOC106340217, LOC106323896, LOC106316882, LOC106317298, LOC106298307, LOC106313769, LOC106335225, LOC106301395, LOC106318851, LOC106306023, LOC106342740, LOC106323017, LOC106305164, LOC106329477, LOC106314009, LOC106323233, LOC106319339,
orf146, LOC106313000, LOC106303047, LOC106320951, LOC106311199, LOC106319488, LOC106313802, LOC106313665, LOC106318292, LOC106334838, LOC106298068, LOC106318195, LOC106337238, LOC106317966, LOC106294531, LOC106296048, LOC106335088, LOC106312529, LOC106324867, LOC106307809, LOC106326595, LOC106301322, LOC106304664, LOC106318278, LOC106324583,
LOC106320046, LOC106295874, LOC106297753, LOC106304423, LOC106314156, LOC106340466, LOC106334842, LOC106317882, LOC106335246, LOC106298830, LOC106345135, LOC106333820, LOC106343819, LOC106318018, LOC106292696, LOC106303958, LOC106323810, LOC106319395, LOC106317289, LOC106335717, LOC106341529, LOC106313823, LOC106331451, LOC106329512, LOC106300244,
LOC106292247, LOC106319896, LOC106328916, LOC106292277, LOC106331827, LOC106292818, LOC106343414, LOC106310497, LOC106325458, LOC106322811, LOC106337167, LOC106336336, LOC106312568, LOC106335175, LOC106295520, LOC106309062, LOC106295229, LOC106344583, LOC106306679, LOC106316988, LOC106300162, LOC106308271, LOC106310030, LOC106311270, LOC106322065,
LOC106336944, LOC106337718, LOC106303551, LOC106306567, LOC106342946, LOC106301094, LOC106308005, LOC106300362, LOC106318112, LOC106316696, LOC106308435, LOC106330296, LOC106311298, LOC106306670, LOC106332031, LOC106329986, LOC106311454, LOC106295613, LOC106324561, LOC106312667, LOC106298625, LOC106292459, LOC106296296, LOC106295443, LOC106309979,
LOC106336150, LOC106294948, LOC106315024, LOC106312608, LOC106326277, LOC106332903, LOC106325075, LOC106316336, LOC106322952, LOC106341949, LOC106296117, LOC106339987, LOC106309200, LOC106335086, LOC106344979, LOC106323529, LOC106321566, LOC106298742, LOC106305953, LOC106315386, LOC106320674, LOC106319137, LOC106303692, LOC106330924, LOC106319302,
LOC106318417, LOC106342312, LOC106296641, LOC106338562, LOC106339232, LOC106302509, LOC106311802, LOC106330791, LOC106322538, LOC106333465, LOC106331985, LOC106318100, LOC106324488, LOC106328483, LOC106329400, LOC106315969, LOC106341025, LOC106300034, LOC106300266, LOC106329449, LOC106337011, LOC106294062, LOC106331734, LOC106343860, LOC106330794,
LOC106341537, LOC106336016, LOC106342930, LOC106322223, LOC106302667, LOC106342067, LOC106309691, LOC106322097, LOC106307674, LOC106340840, LOC106330854, LOC106295788, LOC106343020, LOC106311322, LOC106343347, LOC106301716, LOC106307106, LOC106304016, LOC106308284, LOC106313454, LOC106344747, LOC106332856, LOC106316525, LOC106307467, LOC106336972,
LOC106323403, LOC106336283, LOC106344665, LOC106300210, LOC106328582, LOC106342825, LOC106333644, LOC106343353, LOC106318625, LOC106310408, LOC106338482, LOC106293796, LOC106329215, LOC106295858, LOC106312961, LOC106333426, LOC106297240, LOC106300349, LOC106313698, LOC106322314, LOC106332587, LOC106305798, LOC106327612, LOC106295920, LOC106298790,
LOC106301547, LOC106316198, LOC106325746, LOC106320614, LOC106320973, LOC106335533, LOC106325026, LOC106333874, LOC106328136, LOC106340205, LOC106309975, LOC106299886, LOC106295130, LOC106335613, LOC106319459, LOC106327128, LOC106314611, LOC106302611, LOC106310628, LOC106311038, LOC106296971, LOC106299923, LOC106300524, LOC106301742, LOC106305718,
LOC106341450, LOC106292974, LOC106318892, LOC106311942, LOC106317396, LOC106305820, LOC106318437, LOC106336153, LOC106317409, LOC106307202, LOC106316395, LOC106300625, LOC106308370, LOC106330420, LOC106334620, LOC106320476, LOC106336963, LOC106292406, LOC106317252, LOC106299018, LOC106312068, LOC106312879, LOC106330011, LOC106299855, LOC106320928,
LOC106306083, LOC106299714, LOC106295990, LOC106313387, LOC106298767, LOC106299223, LOC106330434, LOC106301963, LOC106305868, LOC106301057, LOC106324325, LOC106318762, LOC106341747, LOC106344016, LOC106327227, LOC106316756, LOC106295969, LOC106329022, LOC106333112, LOC106308047, LOC106301574, LOC106304538, LOC106303531, LOC106302207, LOC106305549,
LOC106320802, LOC106309635, LOC106308964, LOC106321049, LOC106312585, LOC106329460, LOC106309699, LOC106327541, LOC106293883, LOC106327999, LOC106298257, LOC106339214, LOC106343592, LOC106304823, LOC106326585, LOC106343127, LOC106298614, LOC106320693, LOC106303653, LOC106311949, LOC106316584, LOC106325881, LOC106305484, LOC106317518, LOC106315457,
LOC106343469, LOC106315401, LOC106315592, TRNAV-UAC, LOC106318358, LOC106316193, LOC106302008, LOC106292565, LOC106315771, LOC106319786, LOC106292523, LOC106300641, LOC106309323, LOC106303628, LOC106335335, LOC106312136, LOC106294960, LOC106295975, LOC106311355, LOC106295634, LOC106344473, LOC106295254, LOC106318541, LOC106301507, LOC106334010,
LOC106319711, LOC106318148, LOC106339617, LOC106303746, LOC106298277, LOC106336086, LOC106301614, LOC106332643, LOC106294634, LOC106293596, LOC106301295, LOC106320304, LOC106322934, LOC106328430, LOC106317734, LOC106323569, LOC106344900, LOC106336843, LOC106309980, LOC106319695, LOC106311818, LOC106327157, LOC106328029, LOC106318466, LOC106295444,
LOC106317052, LOC106293286, LOC106334787, LOC106312216, LOC106339973, LOC106293188, LOC106320133, LOC106336958, LOC106334966, LOC106304911, LOC106299740, LOC106306967, LOC106339167, LOC106294250, LOC106336554, LOC106312974, LOC106310881, LOC106332826, LOC106324203, LOC106328579, LOC106295446, LOC106319932, LOC106303876, LOC106305509, LOC106311959,
LOC106338090, LOC106339194, LOC106313995, LOC106300990, LOC106301353, LOC106336560, LOC106295676, LOC106319087, LOC106301640, LOC106341569, LOC106294938, LOC106325961, LOC106311653, LOC106311200, LOC106306432, LOC106294470, LOC106307709, LOC106334469, LOC106296802, LOC106334016, LOC106329417, LOC106315376, LOC106331732, LOC106296708, LOC106308645,
LOC106344696, LOC106303573, LOC106317991, LOC106333639, LOC106302457, LOC106294220, LOC106294034, LOC106303302, LOC106308214, LOC106316415, LOC106301155, LOC106310564, LOC106313718, LOC106336813, LOC106327319, LOC106325905, LOC106323004, LOC106332956, LOC106306076, LOC106343188, LOC106332531, LOC106301279, LOC106335599, LOC106307377, LOC106344164,
LOC106341941, LOC106292914, LOC106311894, LOC106341745, LOC106299233, LOC106293435, LOC106301135, LOC106313570, LOC106300815, LOC106298987, LOC106336776, LOC106342909, LOC106317876, LOC106304856, LOC106310632, LOC106333461, LOC106305442, LOC106292235, LOC106326440, LOC106335928, LOC106308122, LOC106343956, LOC106331991, LOC106336975, LOC106303917,
LOC106294273, LOC106333624, LOC106316720, LOC106301384, LOC106298566, LOC106334571, LOC106336119, LOC106295945, LOC106318659, LOC106344821, LOC106326539, LOC106301748, LOC106293501, LOC106320082, LOC106343743, LOC106338587, LOC106328318, LOC106301519, LOC106343220, LOC106318304, LOC106294368, LOC106313864, LOC106344247, LOC106305197, LOC106302038,
LOC106326901, LOC106344148, LOC106293202, LOC106340493, LOC106343598, LOC106308087, LOC106328673, LOC106312762, LOC106321348, LOC106328683, LOC106343928, LOC106300514, LOC106300652, LOC106341100, LOC106299356, LOC106320654, LOC106318399, LOC106296715, LOC106312289, LOC106297565, LOC106312954, LOC106301704, LOC106330824, LOC106307143, LOC106294712

Regulon: LOC106336934 targets
